Glycerol degradation via glycerol kinase pathway in Aspergillus puulaauensis

Class: Polyol metabolism. Proteins placed by automatic annotation (unreviewed entries).

Other members. Genes: GUT1_1 (APUU_40444A, A0A7R7XM78), GUT1_2 (APUU_40947S, A0A7R8AP70)
